Pathway: Protein processing in endoplasmic reticulum - Ruminococcus bicirculans (ex Wegman et al. 2014)
KEGG pathway rus04141
Organism: Ruminococcus bicirculans (ex Wegman et al. 2014) (Prokaryotes > Bacteria > Clostridia > Ruminococcus)
Derived from the reference map by orthology, which does not show that the pathway is active here.
Only part of this genome's gene assignments is listed here.
Class: Genetic Information Processing > Folding, sorting and degradation

[Genes]
* htpG (RBI_I00377): Chaperone protein HtpG [K04079]
* hsp20 (RBI_II00372): HSP20 family protein [K13993]
